Organism: Aquipseudomonas guryensis. Proteins placed by automatic annotation (unreviewed entries).

Other members. Genes: H3H45_06480 (A0A7W4DAB0)

Pathway: UDP-alpha-D-xylose biosynthesis (nucleotide-sugar biosynthesis) in Aquipseudomonas guryensis.
